A KEGG organism pathway
Organism: Latimeria chalumnae (coelacanth) (Eukaryotes > Animals > Fishes > Coelacanthiformes)
Projected from a reference pathway through KEGG orthologs, so not all of it need apply to this organism.

## Genes
ZGC:153031 (102346348): dihydrofolate reductase [K00287; EC 1.5.1.3]
DHFR (102350992): dihydrofolate reductase [K00287; EC 1.5.1.3]
MTHFD1B (102347033): methylenetetrahydrofolate dehydrogenase, cyclohydrolase and formyltetrahydrofolate synthetase 1 [K00288; EC 1.5.1.5, 3.5.4.9, 6.3.4.3]
BHMT (102351553): betaine--homocysteine S-methyltransferase 1 [K00544; EC 2.1.1.5]
ZGC:172121 (102347529): homocysteine S-methyltransferase 1-like [K00547; EC 2.1.1.10]
MTR (102353512): 5-methyltetrahydrofolate-homocysteine methyltransferase [K00548; EC 2.1.1.13]
TYMS (102347883): thymidylate synthase [K00560; EC 2.1.1.45]
SHMT1 (102353118): serine hydroxymethyltransferase 1 [K00600; EC 2.1.2.1]
SHMT2 (102355076): serine hydroxymethyltransferase 2 [K00600; EC 2.1.2.1]
FPGS (102366080): folylpolyglutamate synthase [K01930; EC 6.3.2.17]
MTHFS (102363271): 5-formyltetrahydrofolate cyclo-ligase [K01934; EC 6.3.3.2]
ABCC6A (102348428): multidrug resistance-associated protein 1-like [K05665; EC 7.6.2.3]
ABCC1 (102364953): ATP binding cassette subfamily C member 1 [K05665; EC 7.6.2.3]
ABCC2 (102345232): ATP binding cassette subfamily C member 2 [K05666]
ABCC3 (102357819): ATP binding cassette subfamily C member 3 [K05667]
102355229: multidrug resistance-associated protein 5-like [K05668]
ABCC5 (102366089): ATP binding cassette subfamily C member 5 [K05668]
ABCC4 (102365898): ATP binding cassette subfamily C member 4 [K05673]
ABCG2A (102348477): ATP-binding cassette sub-family G member 2-like [K05681]
ABCG2 (102354726): ATP binding cassette subfamily G member 2 (Junior blood group) [K05681]
102361283: ATP-binding cassette sub-family G member 2-like [K05681]
102365521: MFS transporter, OCT family, solute carrier family 22 (organic anion transporter), member 6 [K08203]
FOLR (102361564): folate receptor beta [K13649]
SLCO2B1 (102351617): solute carrier organic anion transporter family, member 2B [K14352]
SLC19A1 (102345404): solute carrier family 19 (folate transporter), member 1 [K14609]
ZGC:174356 (102354293): proton-coupled folate transporter-like [K14613]
MTHFR (102358326): methylenetetrahydrofolate reductase (NADPH) [K25004; EC 1.5.1.53]

The pathway described above: Folate transport and metabolism - Latimeria chalumnae (coelacanth)
KEGG pathway lcm04981
Class: Organismal Systems > Digestive system
